EMBL GEMs Pseudomonas balearica DSM 6083 DSM6083 SP1402: Murein Biosynthesis
Organism: Pseudomonas balearica DSM 6083 DSM6083 SP1402
12 reactions and 8 genes.
The model file names no subsystems; reactions are grouped by the subsystem or pathway that their identifiers have in BiGG, VMH, KEGG or MetaCyc, so a group may be only a fragment of its pathway.

reaction | equation | compartment | EC | gene rule | PMID
MDDCP5pp: Murein D,D-carboxypeptidase (murein5p3p) (periplasm) | H2O + Two linked disacharide pentapeptide and tripeptide murein units (uncrosslinked, middle of chain) -> D-Alanine + Two linked disacharide tetrapeptide and tripeptide murein units (uncrosslinked, middle of chain) | periplasm | 3.4.16.4 | CL52_RS17880 [WP_043222157_1] or dacB [WP_052264557_1] | -
MLDCP2Bpp: Murein L,D-carboxypeptidase (murein4p3p) (periplasm) | H2O + Two linked disacharide tetrapeptide and tripeptide murein units (uncrosslinked, middle of chain) -> D-Alanine + Two linked disacharide tripeptide murein units (uncrosslinked, middle of chain) | periplasm | 3.4.17.13 | - | -
MPTG: Murein polymerizing transglycosylase | 2 Undecaprenyl-diphospho-N-acetylmuramoyl-(N-acetylglucosamine)-L-ala-D-glu-meso-2,6-diaminopimeloyl-D-ala-D-ala [cytosol] -> 2 H+ [cytosol] + 2 Undecaprenyl diphosphate [cytosol] + Two linked disacharide pentapeptide murein units (uncrosslinked, middle of chain) [periplasm] | several | - | CL52_RS02555 [WP_043218296_1] or mrcB [WP_043218812_1] or (murJ [WP_041103830_1] and CL52_RS02555 [WP_043218296_1]) or (murJ [WP_041103830_1] and mrcB [WP_043218812_1]) | -
MCTP1App: Murein crosslinking transpeptidase 1A:(A2pm->D-ala) (periplasm) | Two linked disacharide pentapeptide murein units (uncrosslinked, middle of chain) -> D-Alanine + Two disacharide linked murein units, pentapeptide crosslinked tetrapeptide (A2pm->D-ala) (middle of chain) | periplasm | - | CL52_RS02555 [WP_043218296_1] or mrcB [WP_043218812_1] or CL52_RS15730 [WP_043221680_1] or mrdA [WP_043222163_1] | -
MDDCP1pp: Murein D,D-carboxypeptidase (murein5px4p) (periplasm) | H2O + Two disacharide linked murein units, pentapeptide crosslinked tetrapeptide (A2pm->D-ala) (middle of chain) -> D-Alanine + Two disacharide linked murein units, tetrapeptide corsslinked tetrapeptide (A2pm->D-ala) (middle of chain) | periplasm | 3.4.16.4 | CL52_RS17880 [WP_043222157_1] or dacB [WP_052264557_1] | -
MLDCP1App: Murein L,D-carboxypeptidase (murein5px4p) (periplasm) | H2O + Two disacharide linked murein units, pentapeptide crosslinked tetrapeptide (A2pm->D-ala) (middle of chain) -> D-Alanyl-D-alanine + Two disacharide linked murein units, tripeptide crosslinked tetrapeptide (A2pm->D-ala) (middle of chain) | periplasm | 3.4.17.13 | - | -
MCTP1Bpp: Murein crosslinking transpeptidase 1B:(A2pm->A2pm) (periplasm) | Two linked disacharide pentapeptide murein units (uncrosslinked, middle of chain) -> D-Alanyl-D-alanine + Two disacharide linked murein units, pentapeptide corsslinked tripeptide (A2pm->A2pm) (middle of chain) | periplasm | - | CL52_RS02555 [WP_043218296_1] or mrcB [WP_043218812_1] | -
MDDCP3pp: Murein D,D-carboxypeptidase (murein5p5p) (periplasm) | H2O + Two linked disacharide pentapeptide murein units (uncrosslinked, middle of chain) -> D-Alanine + Two linked disacharide pentapeptide and tetrapeptide murein units (uncrosslinked, middle of chain) | periplasm | 3.4.16.4 | CL52_RS17880 [WP_043222157_1] or dacB [WP_052264557_1] | -
MDDCP4pp: Murein D,D-carboxypeptidase (murein5p4p) (periplasm) | H2O + Two linked disacharide pentapeptide and tetrapeptide murein units (uncrosslinked, middle of chain) -> D-Alanine + Two linked disacharide tetrapeptide murein units (uncrosslinked, middle of chain) | periplasm | 3.4.16.4 | CL52_RS17880 [WP_043222157_1] or dacB [WP_052264557_1] | -
MPTG2: Murein polymerizing transglycosylase 2 (three linked units) | Undecaprenyl-diphospho-N-acetylmuramoyl-(N-acetylglucosamine)-L-ala-D-glu-meso-2,6-diaminopimeloyl-D-ala-D-ala [cytosol] + Two linked disacharide pentapeptide murein units (uncrosslinked, middle of chain) [periplasm] -> H+ [cytosol] + Undecaprenyl diphosphate [cytosol] + Three linked disacharide pentapeptide murein units (uncrosslinked, middle of chain) [periplasm] | several | - | mtgA [WP_041108646_1] or CL52_RS02555 [WP_043218296_1] or mrcB [WP_043218812_1] or (murJ [WP_041103830_1] and CL52_RS02555 [WP_043218296_1]) or (murJ [WP_041103830_1] and mrcB [WP_043218812_1]) | -
MCTP2App: Murein crosslinking transpeptidase 1A:(A2pm->D-ala) (periplasm) | Three linked disacharide pentapeptide murein units (uncrosslinked, middle of chain) -> 2 D-Alanine + Three disacharide linked murein units (pentapeptide crosslinked tetrapeptide (A2pm->D-ala) tetrapeptide corsslinked tetrapeptide (A2pm->D-ala)) (middle of chain) | periplasm | - | CL52_RS02555 [WP_043218296_1] or mrcB [WP_043218812_1] or CL52_RS15730 [WP_043221680_1] or mrdA [WP_043222163_1] | -
MDDCP2pp: Murein D,D-carboxypeptidase (murein5px4px4p) (periplasm) | H2O + Three disacharide linked murein units (pentapeptide crosslinked tetrapeptide (A2pm->D-ala) tetrapeptide corsslinked tetrapeptide (A2pm->D-ala)) (middle of chain) -> D-Alanine + Three disacharide linked murein units (tetrapeptide crosslinked tetrapeptide (A2pm->D-ala) & tetrapeptide corsslinked tetrapeptide (A2pm->D-ala)) (middle of chain) | periplasm | 3.4.16.4 | CL52_RS17880 [WP_043222157_1] or dacB [WP_052264557_1] | -